# beta-Lactam resistance - Peribacillus simplex
KEGG pathway bsj01501
Organism: Peribacillus simplex (Prokaryotes > Bacteria > Bacilli > Peribacillus)
Derived from the reference map by orthology, which does not show that the pathway is active here.
Class: Human Diseases > Drug resistance: antimicrobial

## Interactions and regulation (reference wiring, genes placed by orthology)
- Key: -> activation, -| inhibition, => induced expression, =| repressed expression, --- binding, -+- dissociation, ..> indirect effect, -/- lost interaction, ... state change.
- UP17_20285 [oxa] -| beta-Lactam antibiotics
- beta-Lactam antibiotics -| UP17_01640 [mrcA]; UP17_05190 [pbp2A]; UP17_01025 [abcA]
- beta-Lactam antibiotics -> UP17_13195 [oppA] group (UP17_13195 [oppA], UP17_13190 [oppB], UP17_13185 [oppC], UP17_13180 [oppD], UP17_13175 [oppF]) (indirect effect)
- beta-Lactam antibiotics -> UP17_21260 [blaR1]
- UP17_21260 [blaR1] -| UP17_21265 [blaI]
- UP17_21265 [blaI] =| UP17_21255 [penP]/UP17_06390 [penP]
- UP17_21255 [penP]/UP17_06390 [penP] -| beta-Lactam antibiotics

## Genes
- UP17_13195: peptide-binding protein [K15580]
- UP17_13190: peptide ABC transporter permease [K15581]
- UP17_13185: diguanylate cyclase [K15582]
- UP17_13180: peptide ABC transporter ATP-binding protein [K15583]
- UP17_13175: peptide ABC transporter ATP-binding protein [K10823]
- UP17_21260: beta-lactamase [K02172]
- UP17_21265: beta-lactamase [K02171]
- UP17_21255: beta-lactamase [K17836; EC 3.5.2.6]
- UP17_06390: hypothetical protein [K17836; EC 3.5.2.6]
- UP17_25095: hypothetical protein [K18136]
- UP17_01025: multidrug ABC transporter permease [K18104; EC 7.6.2.2]
- UP17_01640: penicillin-binding protein [K05366; EC 2.4.99.28, 3.4.16.4]
- UP17_05190: penicillin-binding protein [K12555; EC 2.4.99.28, 3.4.16.4]
- UP17_20285: beta-lactamase [K17838; EC 3.5.2.6]

## Modules complete in this genome
- beta-Lactam resistance, Bla system (M00627)
